# LOC105165429 targets

Organism: Sesamum indicum
Source: PlantRegMap
Method: promoter motif matches that lie in conserved elements or pass the FunTFBS conservation filter

Targets with a functional binding site (FunTFBS) (22):
LOC105168193, LOC105162237, LOC105163981, LOC105161886, LOC105160548, LOC105174910, LOC105173651, TRNAN-GUU, LOC105166669, LOC105166552, LOC105163333, LOC105180345, LOC105162346, LOC105166170, LOC105159892, LOC105156317, LOC105161138, LOC105155661, LOC105180142, LOC105166088, TRNAV-UAC, LOC105175569

Targets with a motif in a conserved element (125):
LOC105155384, LOC105155440, LOC105155582, LOC105156077, LOC105156175, LOC105156376, LOC105156642, LOC105156812, LOC105156899, LOC105157518, LOC105157536, LOC105157542, LOC105157586, LOC105157648, LOC105157746, LOC105158028, LOC105158221, LOC105158248, LOC105158293, LOC105158300, LOC105158719, LOC105159434, LOC105159777, LOC105159806, LOC105159956,
LOC105160078, LOC105160499, LOC105160735, LOC105160881, LOC105160947, LOC105161271, LOC105161346, LOC105161418, LOC105161472, LOC105161946, LOC105161974, LOC105162011, LOC105162360, LOC105162490, LOC105162553, LOC105162748, LOC105162927, LOC105162998, LOC105163060, LOC105163603, LOC105164243, LOC105164277, LOC105164390, LOC105164668, LOC105164688,
LOC105164934, LOC105165558, LOC105165588, LOC105165650, LOC105165772, LOC105166033, LOC105166140, LOC105166791, LOC105166803, LOC105167010, LOC105167043, LOC105167068, LOC105167542, LOC105167746, LOC105167749, LOC105167985, LOC105167998, LOC105168045, LOC105168638, LOC105168639, LOC105169566, LOC105169651, LOC105170022, LOC105170092, LOC105170426,
LOC105170446, LOC105171010, LOC105171485, LOC105171553, LOC105171576, LOC105171658, LOC105171671, LOC105172113, LOC105172687, LOC105173274, LOC105173554, LOC105173816, LOC105174259, LOC105174321, LOC105174443, LOC105174479, LOC105174506, LOC105174844, LOC105175324, LOC105175348, LOC105175423, LOC105175509, LOC105175945, LOC105176064, LOC105176188,
LOC105176203, LOC105176393, LOC105176474, LOC105176703, LOC105176743, LOC105177027, LOC105177360, LOC105177489, LOC105177793, LOC105177804, LOC105177976, LOC105178556, LOC105179469, LOC105179690, LOC105179836, LOC105180060, rps4, tRNA-Thr, TRNAA-UGC, TRNAI-UAU, TRNAK-UUU, TRNAM-CAU, TRNAQ-CUG, TRNAR-UCG, TRNAT-UGU
